MapMan bin: Coenzyme metabolism > molybdenum cofactor synthesis > molybdopterin synthesis
Species: Arabidopsis thaliana
Database: MapMan bin assignment (Mercator4 X4, Ensembl Plants 39)
Identifier: 7.1.2
Parent bin: Coenzyme metabolism > molybdenum cofactor synthesis
Child terms with annotated genes: Coenzyme metabolism > molybdenum cofactor synthesis > molybdopterin synthesis > sulphurylase (CNX5) (1); Coenzyme metabolism > molybdenum cofactor synthesis > molybdopterin synthesis > molybdopterin synthase complex (2)

Coenzyme metabolism > molybdenum cofactor synthesis > molybdopterin synthesis > sulphurylase (CNX5) (1):
- CNX5 (co-factor for nitrate, reductase and xanthine dehydrogenase 5)

Coenzyme metabolism > molybdenum cofactor synthesis > molybdopterin synthesis > molybdopterin synthase complex (2):
AT2G43760, CNX7
